Urea cycle in Salicibibacter kimchii

Class: Nitrogen metabolism. Proteins placed by automatic annotation (unreviewed entries).

Sub-pathway: L-ornithine and urea from L-arginine
Step 1 of 1: arginase (EC 3.5.3.1). Genes: rocF (DT065_00985, A0A345C3L7)
  L-arginine + H2O = urea + L-ornithine [RHEA:20569]
